Organism: Zostera marina
Source: MapMan bin assignment (PLAZA 5.0)

Genes assigned to this bin (2):
- Zosma06g11340
- Zosma05g26980

MapMan bin: Solute transport > carrier-mediated transport > DMT superfamily > NST-TPT group > nucleotide sugar transporter (UTR7)
Identifier: 24.2.1.1.8
Parent bin: Solute transport > carrier-mediated transport > DMT superfamily > NST-TPT group
